Pectin degradation in Capsicum baccatum

Class: Glycan metabolism. Proteins placed by automatic annotation (unreviewed entries).

Sub-pathway: 2-dehydro-3-deoxy-D-gluconate from pectin
Step 1 of 5: pectinesterase (EC 3.1.1.11). Genes: CQW23_32579 (A0A2G2V496), CQW23_32039 (A0A2G2V5U1), CQW23_32004 (A0A2G2V601), CQW23_31859 (A0A2G2V6F4), CQW23_31860 (A0A2G2V6K4), CQW23_31316 (A0A2G2V7Z5), CQW23_30081 (A0A2G2VBB7), CQW23_30080 (A0A2G2VBC3), CQW23_30077 (A0A2G2VBD0), CQW23_30079 (A0A2G2VBI6), CQW23_30078 (A0A2G2VBJ7), CQW23_27836 (A0A2G2VEY7), CQW23_27909 (A0A2G2VF09), CQW23_28086 (A0A2G2VFN9), CQW23_28286 (A0A2G2VG77), CQW23_29062 (A0A2G2VIB2), CQW23_29139 (A0A2G2VIL1), CQW23_29520 (A0A2G2VJP1), CQW23_27032 (A0A2G2VQJ4), CQW23_23970 (A0A2G2VTF5), CQW23_23991 (A0A2G2VTJ6), CQW23_24394 (A0A2G2VUQ7), CQW23_22308 (A0A2G2W0H6), CQW23_22311 (A0A2G2W0I1), CQW23_22840 (A0A2G2W201), CQW23_20202 (A0A2G2W7Z3), CQW23_20225 (A0A2G2W809), CQW23_20227 (A0A2G2W810), CQW23_20226 (A0A2G2W853), CQW23_16934 (A0A2G2WCL1), CQW23_18027 (A0A2G2WFI7), CQW23_17964 (A0A2G2WFJ5), CQW23_13515 (A0A2G2WGH3), CQW23_13516 (A0A2G2WGH8), CQW23_14192 (A0A2G2WIH0), CQW23_14319 (A0A2G2WIV2), CQW23_15705 (A0A2G2WMS8), CQW23_15835 (A0A2G2WN62), CQW23_11304 (A0A2G2WPC6), CQW23_11305 (A0A2G2WPD3), CQW23_12343 (A0A2G2WSB5), CQW23_12763 (A0A2G2WTI0), CQW23_12762 (A0A2G2WTI6), CQW23_13316 (A0A2G2WV27), CQW23_06670 (A0A2G2X3Z2), CQW23_06672 (A0A2G2X424), CQW23_07039 (A0A2G2X532), CQW23_07749 (A0A2G2X733), CQW23_07820 (A0A2G2X773), CQW23_03121 (A0A2G2XAX2), CQW23_04705 (A0A2G2XFI1), CQW23_04978 (A0A2G2XG68), CQW23_05011 (A0A2G2XGA7), CQW23_04977 (A0A2G2XGL9), CQW23_00531 (A0A2G2XKZ3), CQW23_00528 (A0A2G2XL02), CQW23_01291 (A0A2G2XN64), CQW23_01292 (A0A2G2XNA2), CQW23_01470 (A0A2G2XNP1), CQW23_01486 (A0A2G2XNP5), CQW23_01484 (A0A2G2XP44), CQW23_01695 (A0A2G2XPA2), CQW23_01710 (A0A2G2XPD2), CQW23_01711 (A0A2G2XPD8), CQW23_02171 (A0A2G2XQP7)
  [(1->4)-alpha-D-galacturonosyl methyl ester](n) + n H2O = [(1->4)-alpha-D-galacturonosyl](n) + n methanol + n H(+) [RHEA:22380]

Not placed at a step:
Other members. Genes: CQW23_30524 (A0A2G2VA75), CQW23_30131 (A0A2G2VBB9), CQW23_30066 (A0A2G2VBJ0), CQW23_25791 (A0A2G2VLX6), CQW23_21139 (A0A2G2VX49), CQW23_21918 (A0A2G2VZE8), CQW23_21972 (A0A2G2VZM4), CQW23_22773 (A0A2G2W1U1), CQW23_23000 (A0A2G2W2G0), CQW23_15372 (A0A2G2WLU3), CQW23_15515 (A0A2G2WM91), CQW23_15823 (A0A2G2WN49), CQW23_12056 (A0A2G2WRG6), CQW23_13138 (A0A2G2WUS5), CQW23_09982 (A0A2G2WYE5), CQW23_07120 (A0A2G2X594), CQW23_08224 (A0A2G2X8B5), CQW23_08725 (A0A2G2X9W3), CQW23_03251 (A0A2G2XBA8), CQW23_03736 (A0A2G2XCP8), CQW23_03735 (A0A2G2XCS5), CQW23_04851 (A0A2G2XFU4), CQW23_05569 (A0A2G2XHV6), CQW23_05863 (A0A2G2XIT4)
